One subsystem of 1031753.3 (emmamglass/ProbioticsAndWomensHealth), a genome-scale metabolic model of Campylobacter lanienae NCTC 13004: 18 reactions and 22 genes.
The model file names no subsystems; reactions are grouped by the subsystem or pathway that their identifiers have in BiGG, VMH, KEGG or MetaCyc, so a group may be only a fragment of its pathway.
The model names genes by KEGG entries, such as clx:CLAN_1167. These are probably homologs, not this organism's own genes.

1. 2-Phospho-D-glycerate 2,3-phosphomutase, EC 5.4.2.1, 5.4.2.11, 5.4.2.12
   3-Phosphoglycerate <-> 2-Phospho-D-glycerate  (cytosol)
   Genes: clx:CLAN_1167 or cth:Cthe_1435

2. 14-3-2-protein, EC 4.2.1.11
   2-Phospho-D-glycerate <-> H2O + Phosphoenolpyruvate  (cytosol)
   Genes: clx:CLAN_0082

3. ATP:oxaloacetate carboxy-lyase (transphosphorylating), EC 4.1.1.49
   ATP + Oxaloacetate <-> ADP + CO2 + Phosphoenolpyruvate  (cytosol)
   Genes: clx:CLAN_1121

4. ATP:pyruvate 2-O-phosphotransferase, EC 2.7.1.40
   ADP + Phosphoenolpyruvate + H+ <-> ATP + Pyruvate  (cytosol)
   Genes: clx:CLAN_0420

5. pyruvate synthase, EC 1.2.7.-, 1.2.7.1
   2 Oxidizedferredoxin + CoA + Pyruvate <-> 2 Reducedferredoxin + CO2 + Acetyl-CoA + H+  (cytosol)
   Genes: clx:CLAN_1290 or clx:CLAN_0847 or clx:CLAN_0848

6. DIHYDLIPACETRANS-RXN, EC 2.3.1.12
   Dihydrolipoamide + Acetyl-CoA <-> S-Acetyldihydrolipoamide + CoA  (cytosol)
   Genes: vmo:VMUT_1161

7. pyruvate dehydrogenase E1 component alpha subunit, EC 1.2.4.1, 2.2.1.6, 4.1.1.1
   Pyruvate + TPP + H+ -> CO2 + 2-Hydroxyethyl-ThPP  (cytosol)
   Genes: clx:CLAN_0808 or clx:CLAN_0809

8. 3-PGK, EC 2.7.2.3
   ATP + 3-Phosphoglycerate <-> ADP + 1,3-Bisphospho-D-glycerate  (cytosol)
   Genes: clx:CLAN_0241

9. 3-phosphoglyceraldehyde dehydrogenase, EC 1.2.1.12, 1.2.1.59
   NAD + Phosphate + Glyceraldehyde3-phosphate <-> 1,3-Bisphospho-D-glycerate + NADH + H+  (cytosol)
   Genes: clx:CLAN_0242

10. 1,6-Diphosphofructose aldolase, EC 4.1.2.13
   1,6-di-O-phosphonato-beta-D-fructofuranose <-> Glycerone-phosphate + Glyceraldehyde3-phosphate  (cytosol)
   Genes: clx:CLAN_1011

11. Triosephosphate Isomerase, EC 5.3.1.1
   Glyceraldehyde3-phosphate <-> Glycerone-phosphate  (cytosol)
   Genes: clx:CLAN_0240

12. Phosphoglucomutase, EC 5.4.2.2, 5.4.2.5
   Glucose-1-phosphate <-> D-glucose-6-phosphate  (cytosol)
   Genes: stur:STURON_00823 or clx:CLAN_0983

13. Glucose-6-Phosphate Isomerase, EC 5.1.3.15, 5.3.1.9
   D-glucose-6-phosphate <-> beta-D-Glucose 6-phosphate  (cytosol)
   Genes: clx:CLAN_0641

14. Glucose-6-Phosphate Isomerase, EC 5.3.1.9
   beta-D-Glucose 6-phosphate <-> D-fructose-6-phosphate  (cytosol)
   Genes: clx:CLAN_0641

15. Protein-N(pai)-phosphohistidine:sugar N(pai)-phosphotransferase, EC 2.7.1.69
   Protein N-pros-phosphohistidine + ALPHA-D-GLUCOSE <-> Protein histidine + 6-O-phosphonato-alpha-D-glucopyranose  (cytosol)
   Genes: sgl:SG1913

16. RXN-6182, EC 5.3.1.9
   6-O-phosphonato-alpha-D-glucopyranose <-> 6-O-phosphonato-beta-D-fructofuranose  (cytosol)
   Genes: clx:CLAN_0641

17. D-fructose 1,6-diphosphatase, EC 3.1.3.11
   H2O + 1,6-di-O-phosphonato-beta-D-fructofuranose <-> Phosphate + 6-O-phosphonato-beta-D-fructofuranose  (cytosol)
   Genes: clx:CLAN_0953

18. ALCOHOL-DEHYDROG-RXN, EC 1.1.1.1, 1.1.1.71
   Ethanol + NAD <-> NADH + H+ + Acetaldehyde  (cytosol)
   Genes: hya:HY04AAS1_1631 or pam:PANA_0985

Subsystem: Glycolysis / Gluconeogenesis